Methylglyoxal Metabolism in Erwinia iniecta B120
Subsystem of EMBL GEMs Erwinia iniecta B120, a genome-scale metabolic model of Erwinia iniecta B120. It holds 4 reactions and 11 genes.
The model file names no subsystems; reactions are grouped by the subsystem or pathway that their identifiers have in BiGG, VMH, KEGG or MetaCyc, so a group may be only a fragment of its pathway.

1. Methylglyoxal synthase (MGSA), EC 4.2.3.3
   Dihydroxyacetone phosphate => Methylglyoxal + Phosphate  (cytosol)
   Genes: WP_052898964.1 or WP_052902675.1 (can also be spontaneous)

2. Aldose reductase (methylglyoxal) (ALR2), EC 1.1.1.-
   H+ + Methylglyoxal + NADPH => Acetol + NADP+  (cytosol)
   Genes: WP_052897102.1 or WP_052897606.1 or WP_052898655.1 or WP_052899177.1 or WP_052899737.1 or WP_052900142.1

3. Lactoylglutathione lyase (LGTHL), EC 4.4.1.5
   Reduced glutathione + Methylglyoxal => (R)-S-Lactoylglutathione  (cytosol)
   Genes: WP_052898661.1

4. Hydroxyacylglutathione hydrolase (GLYOX), EC 3.1.2.6
   H2O + (R)-S-Lactoylglutathione => Reduced glutathione + H+ + D-Lactate  (cytosol)
   Genes: WP_052896518.1 or WP_052899732.1

Genes: WP_052897102.1, WP_052897606.1, WP_052898655.1, WP_052899177.1, WP_052899737.1, WP_052900142.1, WP_052896518.1, WP_052899732.1, WP_052898661.1, WP_052898964.1, WP_052902675.1